MYB32 targets
Arabidopsis thaliana, PlantRegMap

Transcription factor gene: AT4G34990

Targets from ChIP-seq or literature (2):
DFR, LDOX
